Organism: Saliniradius amylolyticus. Proteins placed by automatic annotation (unreviewed entries).

Member: 3-hydroxyisobutyrate dehydrogenase (EC 1.1.1.31). Genes: HMF8227_01599 (A0A2S2E361)
  3-hydroxy-2-methylpropanoate + NAD(+) = 2-methyl-3-oxopropanoate + NADH + H(+) [RHEA:17681]

Pathway: L-valine degradation (amino-acid degradation) in Saliniradius amylolyticus.
